A KEGG organism pathway
Organism: Phascolarctos cinereus (koala) (Eukaryotes > Animals > Mammals > other Metatheria)
The steps and any description are KEGG's general ones. This genome's genes are matched to them by orthology.

Reaction sequence 1
1) [Protein]-L-serine => (Xyl)1 (Ser)1. UDP-D-xylose + [Protein]-L-serine <=> UDP + G00154 (R05925, EC 2.4.2.26). Catalysed by protein xylosyltransferase: XYLT2 (110198409), XYLT1 (110198235).
2) (Xyl)1 (Ser)1 => (Gal)1 (Xyl)1 (Ser)1. UDP-D-galactose + G00154 <=> UDP + G00155 (R05926, EC 2.4.1.133). Catalysed by xylosylprotein 4-beta-galactosyltransferase: B4GALT7 (110216747).
3) (Gal)1 (Xyl)1 (Ser)1 => (Gal)2 (Xyl)1 (Ser)1. UDP-D-galactose + G00155 <=> UDP + G00156 (R05927, EC 2.4.1.134). Catalysed by galactosylxylosylprotein 3-beta-galactosyltransferase: B3GALT6 (110201068).
4) (Gal)2 (Xyl)1 (Ser)1 => (Gal)2 (GlcA)1 (Xyl)1 (Ser)1. UDP-D-glucuronate + G00156 <=> UDP + G00157 (R05928, EC 2.4.1.135). Catalysed by galactosylgalactosylxylosylprotein 3-beta-glucuronosyltransferase 3: B3GAT3 (110195593).

Reaction sequence 2
1) (Gal)2 (GlcA)1 (Xyl)1 (Ser)1 => (Gal)2 (GalNAc)1 (GlcA)1 (Xyl)1 (Ser)1. UDP-N-acetyl-D-galactosamine + G00157 <=> UDP + G00158 (R05929, EC 2.4.1.174). Catalysed by chondroitin sulfate N-acetylgalactosaminyltransferase 1/2: CSGALNACT1 (110196399), CSGALNACT2 (110221474).
2) (Gal)2 (GalNAc)1 (GlcA)1 (Xyl)1 (Ser)1 => (Gal)2 (GalNAc)1 (GlcA)2 (Xyl)1 (Ser)1. UDP-D-glucuronate + G00158 <=> UDP + G00159 (R05931, EC 2.4.1.226). Catalysed by chondroitin polymerizing factor: CHPF (110219516); chondroitin polymerizing factor 2: CHPF2 (110201942); chondroitin sulfate synthase: CHSY1 (110192501).
3) (Gal)2 (GalNAc)1 (GlcA)2 (Xyl)1 (Ser)1 => (Gal)2 (GalNAc)2 (GlcA)2 (Xyl)1 (Ser)1. UDP-N-acetyl-D-galactosamine + G00159 <=> UDP + G00160 (R05932, EC 2.4.1.175). Catalysed by chondroitin polymerizing factor: CHPF; chondroitin sulfate synthase: CHSY1.

Further reactions
  Chondroitin <=> Dermatan (R04104, EC 5.1.3.19). Catalysed by chondroitin-glucuronate 5-epimerase: DSE (110197577), DSEL (110207817).

Other genes on the map
  CHST11 (110205671): carbohydrate sulfotransferase 11 isoform X1 [K01017; EC 2.8.2.5]
  CHST12 (110200116): carbohydrate sulfotransferase 12 [K04742; EC 2.8.2.5]
  CHST13 (110204924): LOW QUALITY PROTEIN: carbohydrate sulfotransferase 13 [K07779; EC 2.8.2.5]
  CHST3 (110214031): carbohydrate sulfotransferase 3 [K01020; EC 2.8.2.17]
  CHST7 (110212804): carbohydrate sulfotransferase 7 [K04743; EC 2.8.2.17]
  CHST15 (110192729): carbohydrate sulfotransferase 15 isoform X1 [K08106; EC 2.8.2.33]
  UST (110208532): uronyl 2-sulfotransferase [K03193; EC 2.8.2.-]
  CHST14 (110223711): carbohydrate sulfotransferase 14 [K08105; EC 2.8.2.35]

Compounds on the reference map, across all species
3'-Phosphoadenylyl sulfate; Adenosine 3',5'-bisphosphate; Chondroitin; Dermatan; [Protein]-L-serine; (Xyl)1 (Ser)1; (Gal)1 (Xyl)1 (Ser)1; (Gal)2 (Xyl)1 (Ser)1; (Gal)2 (GlcA)1 (Xyl)1 (Ser)1; (Gal)2 (GalNAc)1 (GlcA)1 (Xyl)1 (Ser)1; (Gal)2 (GalNAc)1 (GlcA)2 (Xyl)1 (Ser)1; (Gal)2 (GalNAc)2 (GlcA)2 (Xyl)1 (Ser)1

This pathway is Glycosaminoglycan biosynthesis - chondroitin sulfate / dermatan sulfate - Phascolarctos cinereus (koala).
KEGG pathway pcw00532
Class: Metabolism > Glycan biosynthesis and metabolism

Glycosaminoglycans (GAGs) are linear polysaccharide chains consisting of repeating disaccharide units and form proteglycans by covalently attaching to their core proteins. Chondroitin sulfate (CS) is a glycosaminoglycan with the disaccharide unit of beta-D-galactosamine (GalNAc) and beta-D-glucuronic acid (GlcA), and often modified with ester-linked sulfate at certain positions. Dermatan sulfate (DS) is a modified form of CS, in which a portion of D-glucuronate residues is epimerized to L-iduronates (IdoA). CS and DS are linked to serine residues in core proteins via a linkage tetrasaccharide formed by the transfer of xylose and three more residues. The assembly process of CS is initiated by transferring GalNAc residue to the linkage tetrasaccharide. The polymerization is catalyzed by bifunctional enzymes (chondroitin synthases) possessing both beta 1,3 glucuronosyltransferase and beta 1,4 N-acetylgalactosaminyltransferase activities. Chondroitin polymerization also requires the action of the chondroitin polymerizing factor. There are various O-sulfation patterns in CS and DS, where 4-O sulfation and 6-O sulfation of GalNAc and 2-O-sulfation of the uronic acids (GlcA / IdoA) are mainly found.

Modules complete in this genome
  Glycosaminoglycan biosynthesis, linkage tetrasaccharide (M00057)
  Glycosaminoglycan biosynthesis, chondroitin sulfate backbone (M00058)

Related pathways
  Glycosaminoglycan degradation
